XMP biosynthesis via de novo pathway in Sulfitobacter mediterraneus

Class: Purine metabolism. Proteins placed by automatic annotation (unreviewed entries).

Sub-pathway: XMP from IMP
Step 1 of 1: IMP dehydrogenase (EC 1.1.1.205). Genes: guaB (PM02_08250, A0A061SR28)
  IMP + NAD(+) + H2O = XMP + NADH + H(+) [RHEA:11708]
